Pyruvate metabolism in Mycobacterium triviale DSM 44153
Subsystem of EMBL GEMs Mycobacterium triviale DSM 44153, a genome-scale metabolic model of Mycobacterium triviale DSM 44153. It holds 13 reactions and 12 genes.
The model file names no subsystems; reactions are grouped by the subsystem or pathway that their identifiers have in BiGG, VMH, KEGG or MetaCyc, so a group may be only a fragment of its pathway.

reaction | equation | compartment | EC | gene rule | PMID
Acetate kinase | Acetate + ATP <=> Acetyl phosphate + ADP | cytosol | 2.7.2.15 | WP_085109050.1 | -
Phosphotransacetylase | Acetyl-CoA + Phosphate <=> Acetyl phosphate + CoA | cytosol | 2.3.1.8 | WP_085109049.1 | -
Acetyl-CoA synthetase | Acetate + ATP + CoA => Acetyl-CoA + AMP + Diphosphate | cytosol | 6.2.1.1 | WP_085110461.1 | -
Acetaldehyde dehydrogenase (acetylating) | Acetaldehyde + CoA + NAD+ <=> Acetyl-CoA + H+ + NADH | cytosol | 1.2.1.10 | WP_085110538.1 | -
Succinyl-CoA:acetate CoA transferase | Acetate + Succinyl-CoA <=> Acetyl-CoA + Succinate | cytosol | 2.8.3.18 | WP_085107210.1 | -
Alcohol dehydrogenase (ethanol) | Ethanol + NAD+ <=> Acetaldehyde + H+ + NADH | cytosol | 1.1.1.71 | WP_085109588.1 or WP_085110340.1 | -
(S)-Malate:(acceptor) oxidoreductase | FAD + L-Malate => FADH2 + Oxaloacetate | cytosol | 1.1.5.4 | WP_085110982.1 | -
Oxaloacetate decarboxylase | H+ + Oxaloacetate => CO2 + Pyruvate | cytosol | 4.1.1.3 | WP_085110768.1 | -
Pyruvate Oxidase (2) | H+ + H2O + 1.5 O2 + Phosphate + Pyruvate => Acetyl phosphate + CO2 + 2 Hydrogen peroxide | cytosol | - | WP_085109838.1 | -
Pyruvate decarboxylase | H+ + Pyruvate => Acetaldehyde + CO2 | cytosol | 4.1.1.1 | WP_085111210.1 | -
Lactate racemase | L-Lactate <=> D-Lactate | cytosol | 5.1.2.1 | - | -
D-Lactaldehyde NAD+ oxidoreductase (glutathione-formylating) | Reduced glutathione + D-Lactaldehyde + NAD+ <=> H+ + (R)-S-Lactoylglutathione + NADH | cytosol | - | WP_085110340.1 | -
L LACD | L-Lactate + 2 Ferricytochrome c => Pyruvate + 2 Ferrocytochrome c C42H53FeN8O6S2 | cytosol | - | WP_085109898.1 | -

Genes: WP_085110538.1, WP_085109050.1, WP_085110461.1, WP_085109588.1, WP_085110340.1, WP_085110982.1, WP_085109898.1, WP_085110768.1, WP_085109838.1, WP_085109049.1, WP_085111210.1, WP_085107210.1